EMBL GEMs Parapedobacter composti DSM 22900: Arginine and proline metabolism
Organism: Parapedobacter composti DSM 22900
23 reactions and 21 genes.
The model file names no subsystems; reactions are grouped by the subsystem or pathway that their identifiers have in BiGG, VMH, KEGG or MetaCyc, so a group may be only a fragment of its pathway.

1. 4-aminobutyrate transaminase (ABTA), EC 2.6.1.19
   4-Aminobutanoate + 2-Oxoglutarate => L-Glutamate + Succinic semialdehyde  (cytosol)
   Genes: WP_090972549.1 or WP_090973946.1

2. N-acetylglutamate synthase (ACGS), EC 2.3.1.1
   Acetyl-CoA + L-Glutamate => N-Acetyl-L-glutamate + CoA + H+  (cytosol)

3. Acetylglutamate kinase (ACGK), EC 2.7.2.8
   N-Acetyl-L-glutamate + ATP => N-Acetyl-L-glutamyl 5-phosphate + ADP  (cytosol)
   Genes: WP_090973922.1

4. N-acetyl-g-glutamyl-phosphate reductase (AGPR), EC 1.2.1.38
   N-Acetyl-L-glutamate 5-semialdehyde + NADP+ + Phosphate <=> N-Acetyl-L-glutamyl 5-phosphate + H+ + NADPH  (cytosol)
   Genes: WP_090973945.1

5. Acetylornithine transaminase (ACOTA), EC 2.6.1.11
   N2-Acetyl-L-ornithine + 2-Oxoglutarate <=> N-Acetyl-L-glutamate 5-semialdehyde + L-Glutamate  (cytosol)
   Genes: WP_090970648.1 or WP_090973920.1

6. N-acetylornithine deacetylase (NACODA)
   N-Acetyl-L-glutamate 5-semialdehyde + H2O => Acetate + L-Glutamate 5-semialdehyde  (cytosol)
   Genes: WP_090973924.1

7. L-glutamate 5-semialdehyde dehydratase (spontaneous) (G5SADs)
   L-Glutamate 5-semialdehyde => 1-Pyrroline-5-carboxylate + H+ + H2O  (cytosol)
   Genes: none (spontaneous)

8. 1-pyrroline-5-carboxylate dehydrogenase (P5CD), EC 1.5.1.12
   1-Pyrroline-5-carboxylate + 2 H2O + NAD+ => L-Glutamate + H+ + NADH  (cytosol)
   Genes: WP_090970048.1 or WP_090971109.1

9. Glutamate 5-kinase (GLU5K), EC 2.7.2.11
   ATP + L-Glutamate => ADP + L-Glutamate 5-phosphate  (cytosol)
   Genes: WP_090973460.1

10. Glutamate-5-semialdehyde dehydrogenase (G5SD), EC 1.2.1.41
   L-Glutamate 5-phosphate + H+ + NADPH => L-Glutamate 5-semialdehyde + NADP+ + Phosphate  (cytosol)
   Genes: WP_090973459.1

11. Pyrroline-5-carboxylate reductase (P5CR), EC 1.5.1.2
   1-Pyrroline-5-carboxylate + 2 H+ + NADPH => NADP+ + L-Proline  (cytosol)
   Genes: WP_090973461.1 or WP_090973923.1

12. Proline dehydrogenase (PROD2), EC 1.5.99.8
   FAD + L-Proline => 1-Pyrroline-5-carboxylate + FADH2 + H+  (cytosol)
   Genes: WP_090970048.1

13. Pyrroline-5-carboxylate reductase(nadh) (P5CRx), EC 1.5.99.8
   1-Pyrroline-5-carboxylate + 2 H+ + NADH => NAD+ + L-Proline  (cytosol)
   Genes: WP_090973923.1

14. Succinate-semialdehyde dehydrogenase (NAD) (SSALx), EC 1.2.1.24
   H2O + NAD+ + Succinic semialdehyde => 2 H+ + NADH + Succinate  (cytosol)
   Genes: WP_090973513.1

15. Succinate-semialdehyde dehydrogenase (NADP) (SSALy), EC 1.2.1.79
   H2O + NADP+ + Succinic semialdehyde => 2 H+ + NADPH + Succinate  (cytosol)
   Genes: WP_090973513.1

16. Carbamoyl-phosphate synthase (glutamine-hydrolysing) (CBPS), EC 6.3.5.5
   2 ATP + L-Glutamine + H2O + Bicarbonate => 2 ADP + Carbamoyl phosphate + L-Glutamate + 2 H+ + Phosphate  (cytosol)
   Genes: WP_090973529.1 or WP_090975098.1 or (WP_090973529.1 and WP_090975098.1)

17. Ornithine carbamoyltransferase (OCBT), EC 2.1.3.3
   Carbamoyl phosphate + Ornithine <=> L-Citrulline + H+ + Phosphate  (cytosol)
   Genes: WP_090973921.1

18. Argininosuccinate synthase (ARGSS), EC 6.3.4.5
   L-Aspartate + ATP + L-Citrulline => AMP + N(omega)-(L-Arginino)succinate + H+ + Diphosphate  (cytosol)
   Genes: WP_090973590.1 or WP_090973944.1

19. Argininosuccinate lyase (ARGSL), EC 4.3.2.1
   N(omega)-(L-Arginino)succinate <=> L-Arginine + Fumarate  (cytosol)
   Genes: WP_090973590.1

20. Arginine decarboxylase (ARGDC), EC 4.1.1.19
   L-Arginine + H+ => Agmatine + CO2  (cytosol)
   Genes: WP_090974824.1

21. Ornithine cyclodeaminase (ORNCD), EC 4.3.1.12
   Ornithine => Ammonium + L-Proline  (cytosol)
   Genes: WP_090974662.1

22. Ornithine transaminase (ORNTA), EC 2.6.1.13
   2-Oxoglutarate + Ornithine => L-Glutamate + L-Glutamate 5-semialdehyde  (cytosol)
   Genes: WP_090970648.1

23. Putrescine Transaminase (PTRCTA), EC 2.6.1.82
   2-Oxoglutarate + Putrescine => 4-Aminobutanal + L-Glutamate  (cytosol)
   Genes: WP_090970648.1

Genes: WP_090972549.1, WP_090973946.1, WP_090973922.1, WP_090970648.1, WP_090973920.1, WP_090973945.1, WP_090974824.1, WP_090973590.1, WP_090973944.1, WP_090973529.1, WP_090975098.1, WP_090973459.1, WP_090973460.1, WP_090973924.1, WP_090973921.1, WP_090974662.1, WP_090970048.1, WP_090971109.1, WP_090973461.1, WP_090973923.1, WP_090973513.1